Hopanoid biosynthesis in Nitrosococcus watsonii C-113

Class: Secondary metabolite biosynthesis. Proteins placed by automatic annotation (unreviewed entries).

Other members. Genes: Nwat_1202 (D8K5F7)
